Organism: Cardamine hirsuta
Source: MapMan bin assignment (PLAZA 5.0)

Genes assigned to this bin (1):
- CARHR033360

MapMan bin: Protein biosynthesis > mRNA quality control > NMD Nonsense-Mediated Decay > co-effector protein (UPF3)
Identifier: 17.3.2.5
Parent bin: Protein biosynthesis > mRNA quality control > NMD Nonsense-Mediated Decay
